A KEGG organism pathway
Organism: Chryseobacterium scophthalmum (Prokaryotes > Bacteria > Bacteroidota > Chryseobacterium)
The steps and any description are KEGG's general ones. This genome's genes are matched to them by orthology.
Only part of this genome's gene assignments is listed here.

Reactions
Decaprenol phosphate + UDP-N-acetyl-D-glucosamine => GlcNAc-pyrophosphoryldecaprenol. UDP-N-acetyl-D-glucosamine + Decaprenol phosphate <=> UMP + GlcNAc-pyrophosphoryldecaprenol (R12075, EC 2.7.8.35). Catalysed by UDP-GlcNAc:undecaprenyl-phosphate/decaprenyl-phosphate GlcNAc-1-phosphate transferase: ACLB9Y_19585.

Name of this pathway: Arabinogalactan biosynthesis - Mycobacterium - Chryseobacterium scophthalmum
KEGG pathway csco00572
Class: Metabolism > Glycan biosynthesis and metabolism

Just like lipoarabinomannan (map00571), arabinogalactan (AG) is a major heteropolysaccharide found on the mycobacterium cell wall. AG consists of a linear galactan chain of galactofuranosyl (Galf) residues covalently connected to peptidoglycan (PG), with branches of three similar arabinan chains comprising arabinofuranosyl (Araf) residues. The non-reducing ends of arabinans are often covalently attached to the long fatty acids of mycolic acids. Thus, the covalently linked network of PG and mycolylated AG, termed the mycolyl-arabinogalactan-peptidoglycan (mAGP) complex, forms an exceptionally robust cell wall and provides a permeability barrier to antibiotics.
